Carbon fixation in photosynthetic organisms - Alicyclobacillus cycloheptanicus
KEGG pathway acyc00710
Organism: Alicyclobacillus cycloheptanicus (Prokaryotes > Bacteria > Bacilli > Alicyclobacillus)
Genes are placed on KEGG's reference pathway by orthology. The organism may not use every step.
Class: Metabolism > Energy metabolism

Reductive pentose phosphate cycle (Calvin cycle) (module M00165, partly present)
1. CO2 + D-Ribulose 1,5-bisphosphate => 3-Phospho-D-glycerate. Reaction R00024. No gene is listed for this step.
2. 3-Phospho-D-glycerate => 3-Phospho-D-glyceroyl phosphate. ATP + 3-Phospho-D-glycerate <=> ADP + 3-Phospho-D-glyceroyl phosphate (R01512, EC 2.7.2.3). Catalysed by phosphoglycerate kinase: JI721_09310.
3. 3-Phospho-D-glyceroyl phosphate => D-Glyceraldehyde 3-phosphate. D-Glyceraldehyde 3-phosphate + Orthophosphate + NAD+ <=> 3-Phospho-D-glyceroyl phosphate + NADH + H+ (R01061, EC 1.2.1.12). Catalysed by glyceraldehyde 3-phosphate dehydrogenase (phosphorylating): gap (JI721_01190), gap (JI721_09305).
4. D-Glyceraldehyde 3-phosphate <=> Glycerone phosphate (R01015, EC 5.3.1.1). Catalysed by triosephosphate isomerase (TIM): JI721_09315.
5. D-Glyceraldehyde 3-phosphate + Glycerone phosphate => D-Fructose 1,6-bisphosphate. D-Fructose 1,6-bisphosphate <=> Glycerone phosphate + D-Glyceraldehyde 3-phosphate (R01068, EC 4.1.2.13). Catalysed by fructose-bisphosphate aldolase, class I: JI721_09795.
6. D-Fructose 1,6-bisphosphate => D-Fructose 6-phosphate. D-Fructose 1,6-bisphosphate + H2O <=> D-Fructose 6-phosphate + Orthophosphate (R00762, EC 3.1.3.11). Catalysed by fructose-1,6-bisphosphatase II: glpX (JI721_05775).
7. D-Fructose 6-phosphate + D-Glyceraldehyde 3-phosphate <=> D-Erythrose 4-phosphate + D-Xylulose 5-phosphate (R01067, EC 2.2.1.1). Catalysed by transketolase: tkt (JI721_09915).
8. D-Erythrose 4-phosphate + Glycerone phosphate => Sedoheptulose 1,7-bisphosphate. Sedoheptulose 1,7-bisphosphate <=> Glycerone phosphate + D-Erythrose 4-phosphate (R01829, EC 4.1.2.13). Catalysed by fructose-bisphosphate aldolase, class I: JI721_09795.
9. From the product of step 7: D-Erythrose 4-phosphate + D-Fructose 6-phosphate => Sedoheptulose 7-phosphate + D-Glyceraldehyde 3-phosphate. Sedoheptulose 7-phosphate + D-Glyceraldehyde 3-phosphate <=> D-Erythrose 4-phosphate + D-Fructose 6-phosphate (R08575, EC 2.2.1.2). Catalysed by transaldolase: fsa (JI721_05795).
10. From the product of step 8: Sedoheptulose 1,7-bisphosphate => Sedoheptulose 7-phosphate. Reaction R01845. No gene is listed for this step.
11. Sedoheptulose 7-phosphate + D-Glyceraldehyde 3-phosphate <=> D-Ribose 5-phosphate + D-Xylulose 5-phosphate (R01641, EC 2.2.1.1). Catalysed by transketolase: tkt.
12. D-Ribose 5-phosphate <=> D-Ribulose 5-phosphate (R01056, EC 5.3.1.6). Catalysed by ribose 5-phosphate isomerase B: rpiB (JI721_05720).
13. From the product of step 11: D-Xylulose 5-phosphate => D-Ribulose 5-phosphate. D-Ribulose 5-phosphate <=> D-Xylulose 5-phosphate (R01529, EC 5.1.3.1). Catalysed by ribulose-phosphate 3-epimerase: JI721_00765.
14. D-Ribulose 5-phosphate => D-Ribulose 1,5-bisphosphate. Reaction R01523. No gene is listed for this step.

Further reactions
- Oxaloacetate => (S)-Malate. (S)-Malate + NAD+ <=> Oxaloacetate + NADH + H+ (R00342, EC 1.1.1.37). Catalysed by malate dehydrogenase: mdh (JI721_03255).
- Pyruvate => Phosphoenolpyruvate. ATP + Pyruvate + Orthophosphate <=> AMP + Phosphoenolpyruvate + Diphosphate (R00206, EC 2.7.9.1). Catalysed by pyruvate, orthophosphate dikinase: JI721_13880.
- Oxaloacetate => Phosphoenolpyruvate. ATP + Oxaloacetate <=> ADP + Phosphoenolpyruvate + CO2 (R00341, EC 4.1.1.49). Catalysed by phosphoenolpyruvate carboxykinase (ATP): JI721_13275.
